MC4R: predicted functional interactions
Reactome functional interaction network. Organism: Homo sapiens.

MC4R has a predicted functional interaction (classifier score) with ATRNL1 (0.91), MC3R (0.90), MRAP2 (0.89).